alk
Organism: Xenopus tropicalis

Ligands in cell-cell communication lists:
alkal1: listed by ConnectomeDB2025; inferred from the human pair; PMID 26630010, 34646012
alkal2: listed by ConnectomeDB2025; inferred from the human pair; PMID 26630010, 34646012
mdk (Midkine): listed by ConnectomeDB2025; inferred from the human pair; PMID 12122009
ptn: listed by ConnectomeDB2025; inferred from the human pair; PMID 11278720